Organism: Sphingobium vermicomposti. Proteins placed by automatic annotation (unreviewed entries).

Member: phosphogluconate dehydratase (EC 4.2.1.12). Genes: edd (FHS54_001777, A0A846M7W6)
  6-phospho-D-gluconate = 2-dehydro-3-deoxy-6-phospho-D-gluconate + H2O [RHEA:17277]

Pathway: Entner-Doudoroff pathway (carbohydrate metabolism) in Sphingobium vermicomposti.
